IMP biosynthesis via salvage pathway in Hydra vulgaris

Class: Purine metabolism. Proteins placed by automatic annotation (unreviewed entries).

Sub-pathway: IMP from hypoxanthine
Step 1 of 1: hypoxanthine phosphoribosyltransferase (EC 2.4.2.8). Genes: HPRT1 (T2MHI0)
  IMP + diphosphate = hypoxanthine + 5-phospho-alpha-D-ribose 1-diphosphate [RHEA:17973]
